Organism: Glycine max
Source: MapMan bin assignment (MapMan store resource 533)

Genes assigned to this bin (1):
- LOC100801616 (pentatricopeptide repeat-containing protein At1g60770)

MapMan bin: Protein biosynthesis > organelle machinery > mitochondrial ribosome biogenesis > large ribosomal subunit proteome > component mL101
Identifier: 17.6.1.2.37
Parent bin: Protein biosynthesis > organelle machinery > mitochondrial ribosome biogenesis > large ribosomal subunit proteome
